PpGpp biosynthesis in Pseudidiomarina donghaiensis

Class: Purine metabolism. Proteins placed by automatic annotation (unreviewed entries).

Sub-pathway: ppGpp from GDP
Step 1 of 1: guanosine-3',5'-bis(diphosphate) 3'-diphosphatase (EC 3.1.7.2). Genes: CWE24_06905 (A0A432XIE3)
  guanosine 3',5'-bis(diphosphate) + H2O = GDP + diphosphate + H(+) [RHEA:14253]
